# Protein processing in endoplasmic reticulum - Carassius gibelio (silver crucian carp)
KEGG pathway cgib04141
Organism: Carassius gibelio (silver crucian carp) (Eukaryotes > Animals > Fishes > Cypriniformes)
Projected from a reference pathway through KEGG orthologs, so not all of it need apply to this organism.
Class: Genetic Information Processing > Folding, sorting and degradation

The endoplasmic reticulum (ER) is a subcellular organelle where proteins are folded with the help of lumenal chaperones. Newly synthesized peptides enter the ER via the sec61 pore and are glycosylated. Correctly folded proteins are packaged into transport vesicles that shuttle them to the Golgi complex. Misfolded proteins are retained within the ER lumen in complex with molecular chaperones. Proteins that are terminally misfolded bind to BiP and are directed toward degradation through the proteasome in a process called ER-associated degradation (ERAD). Accumulation of misfolded proteins in the ER causes ER stress and activates a signaling pathway called the unfolded protein response (UPR). In certain severe situations, however, the protective mechanisms activated by the UPR are not sufficient to restore normal ER function and cells die by apoptosis.

## Interactions and regulation (reference wiring, genes placed by orthology)
sec13 group (sec13, sec31b, 127988433 [SEC13], 127966306 [SEC31], 128021445 [SEC31]) binds sec23a group (sec23a, sec23b, sec24d, sec24b, sec24c, sec24a, 127933399 [SEC23], 128015337 [SEC23], 127957092 [SEC24], 128016462 [SEC24], 128025450 [SEC24], 128027713 [SEC24]) and sar1aa group (sar1aa, 127970529 [SAR1], 127941437 [SAR1], 127985996 [SAR1], 128026137 [SAR1]).
preb/127975365 [PREB] activates sar1aa group.
ero1a/ero1b/128031739 [ERO1L] activates p4hb group (p4hb, pdia4, pdia6, 127946553 [PDIA4], 127938469 [PDIA6], 127946071 [TXNDC5], 128013497 [TXNDC5]).
127963644 [BCAP31]/128018945 [BCAP31] binds the complex of ssr3 group (ssr3, 127946004 [SSR1], 128012986 [SSR1], 127978901 [SSR2], 127935524 [SSR2], 127976945 [SSR3], 127944468 [SSR4], 128011594 [SSR4]) + sec61a1b group (sec61a1b, sec61a1a, sec61b, sec61g, 128015757 [SEC61A], 128015826 [SEC61A], 128030663 [SEC61B], 127945888 [SEC61G]).
127947202 [SVIP]/128014427 [SVIP] inhibits ubxn2a group (ubxn2a, ubxn6, ubxn8, nsfl1c, 127970952 [UBXN1_4], 127964916 [UBXN1_4], 128027516 [UBXN1_4], 128020048 [UBXN1_4], 127938079 [UBXN2A], 127987447 [UBXN6], 127988215 [UBXN6], 127944537 [NSFL1C]) and nploc4.
127947202 [SVIP]/128014427 [SVIP] binds 127958110 [VCP]/128001851 [VCP]/zgc:136908.
ubxn2a group binds 127958110 [VCP]/128001851 [VCP]/zgc:136908.
nploc4 binds 127958110 [VCP]/128001851 [VCP]/zgc:136908 and ufd1l.
127970650 [EIF2AK3]/128026357 [EIF2AK3] activates eif2s1b group (eif2s1b, 127933619 [EIF2S1], 127938044 [EIF2S1], 127976622 [EIF2S1]) by phosphorylation.
127970650 [EIF2AK3]/128026357 [EIF2AK3] activates 127964717 [NFE2L2]/128019576 [NFE2L2].
eif2s1b group activates atf4b group (atf4b, 127946235 [ATF4], 127959420 [ATF4], 128015302 [ATF4]).
atf4b group activates 127959764 [DDIT3]/128016068 [DDIT3].
127959764 [DDIT3]/128016068 [DDIT3] inhibits bcl2b group (bcl2b, 127946353 [BCL2], 127950859 [BCL2], 128013154 [BCL2]).
127964717 [NFE2L2]/128019576 [NFE2L2] activates 127959764 [DDIT3]/128016068 [DDIT3].
wfs1b/wfs1a inhibits atf6 group (atf6, atf6b, 127938488 [ATF6A], 127979193 [ATF6B]).
atf6 group activates 127959764 [DDIT3]/128016068 [DDIT3].
127944307 [ERN1] group (127944307 [ERN1], 127953343 [ERN1], 127948907 [ERN1], 127984931 [ERN1]) activates traf2a group (traf2a, traf2b, 127957102 [TRAF2], 127957622 [TRAF2], 127958691 [TRAF2], 127958692 [TRAF2], 128014856 [TRAF2], 128009188 [TRAF2]) and xbp1.
traf2a group activates si:ch211-1i11.3 group (si:ch211-1i11.3, 127938309 [MAP3K5], 127984350 [MAP3K5], 128030501 [MAP3K5]).
si:ch211-1i11.3 group activates map2k7/128018826 [MAP2K7].
map2k7/128018826 [MAP2K7] activates mapk10 group (mapk10, mapk8a, mapk8b, 127941650 [JNK], 127969169 [JNK], 127985904 [JNK], 127986165 [JNK], 128026122 [JNK]).
xbp1 activates 127959764 [DDIT3]/128016068 [DDIT3].
bcl2b group inhibits 127951570 [BAX] group (127951570 [BAX], 127962465 [BAX], 127952265 [BAX], 128016539 [BAX]).
127951570 [BAX] group activates capn1b group (capn1b, capn1, capn2a, capn2b, capn2l, capn8, si:ch211-202f3.3, 127969903 [CAPN1], 128031603 [CAPN1], si:dkeyp-50d11.2, 128025939 [CAPN1], 127988335 [CAPN1], 128017418 [CAPN1], 127956591 [CAPN2], 128025938 [CAPN2], 127988414 [CAPN2], 127988415 [CAPN2], 127988417 [CAPN2]).

## Genes
sec61a1b (127959478): protein transport protein Sec61 subunit alpha-like 2 [K10956]
sec61a1a (127959575): protein transport protein Sec61 subunit alpha-like 1 [K10956]
128015757: protein transport protein Sec61 subunit alpha-like 1 [K10956]
128015826: protein transport protein Sec61 subunit alpha-like 1 [K10956]
sec61b (127975127): protein transport protein Sec61 subunit beta [K09481]
128030663: protein transport protein Sec61 subunit beta-like [K09481]
127945888: protein transport protein Sec61 subunit gamma [K07342]
sec61g (128013147): protein transport protein Sec61 subunit gamma [K07342]
127951626: translocation protein SEC62-like isoform X1 [K12275]
128031607: translocation protein SEC62-like [K12275]
sec63 (127983902): translocation protein SEC63 homolog [K09540]
127938643: translocation protein SEC63 homolog isoform X1 [K09540]
rpn1 (127968226): dolichyl-diphosphooligosaccharide--protein glycosyltransferase subunit 1 [K12666]
128022584: dolichyl-diphosphooligosaccharide--protein glycosyltransferase subunit 1-like [K12666]
127967984: dolichyl-diphosphooligosaccharide--protein glycosyltransferase subunit 2-like isoform X1 [K12667]
128022634: dolichyl-diphosphooligosaccharide--protein glycosyltransferase subunit 2-like isoform X1 [K12667]
dad1 (127937357): dolichyl-diphosphooligosaccharide--protein glycosyltransferase subunit DAD1 [K12668]
127950950: dolichyl-diphosphooligosaccharide--protein glycosyltransferase subunit dad1-like [K12668]
128011772: dolichyl-diphosphooligosaccharide--protein glycosyltransferase subunit DAD1 [K12668]
127944903: dolichyl-diphosphooligosaccharide--protein glycosyltransferase 48 kDa subunit-like [K12670]
ddost (128012130): dolichyl-diphosphooligosaccharide--protein glycosyltransferase 48 kDa subunit [K12670]
stt3a (127966264): dolichyl-diphosphooligosaccharide--protein glycosyltransferase subunit STT3A [K07151; EC 2.4.99.18]
127975128: dolichyl-diphosphooligosaccharide--protein glycosyltransferase subunit STT3B [K07151; EC 2.4.99.18]
127935738: dolichyl-diphosphooligosaccharide--protein glycosyltransferase subunit STT3B-like [K07151; EC 2.4.99.18]
128020950: dolichyl-diphosphooligosaccharide--protein glycosyltransferase subunit STT3A-like [K07151; EC 2.4.99.18]
128030463: dolichyl-diphosphooligosaccharide--protein glycosyltransferase subunit STT3B-like [K07151; EC 2.4.99.18]
127970992: magnesium transporter protein 1-like [K19478]
128026888: magnesium transporter protein 1 [K19478]
127948508: tumor suppressor candidate 3 [K19478]
tusc3 (127969259): tumor suppressor candidate 3 [K19478]
127947484: transmembrane protein 258 [K26502]
tmem258 (128014183): transmembrane protein 258 [K26502]
127949248: mannosyl-oligosaccharide glucosidase-like isoform X1 [K01228; EC 3.2.1.106]
128019106: mannosyl-oligosaccharide glucosidase-like [K01228; EC 3.2.1.106]
ckap4 (127956163): cytoskeleton-associated protein 4 [K13999]
127942788: ribosome-binding protein 1-like isoform X1 [K14000]
rrbp1a (127970010): ribosome-binding protein 1a isoform X1 [K14000]
128026052: ribosome-binding protein 1-like isoform X1 [K14000]
127988400: ribosome-binding protein 1-like [K14000]
127971565: nucleotide exchange factor SIL1-like isoform X1 [K14001]
128027455: nucleotide exchange factor SIL1-like [K14001]
127966559: hypoxia up-regulated protein 1 [K09486]
128021121: hypoxia up-regulated protein 1-like [K09486]
hspa5 (127957214): endoplasmic reticulum chaperone BiP [K09490; EC 5.6.1.10]
128014920: endoplasmic reticulum chaperone BiP-like [K09490; EC 5.6.1.10]
128014921: endoplasmic reticulum chaperone BiP-like [K09490; EC 5.6.1.10]
127965473: dnaJ homolog subfamily B member 11 [K09517]
128019928: dnaJ homolog subfamily B member 11-like [K09517]
127950405: dnaJ homolog subfamily C member 1-like [K09521]
128028031: dnaJ homolog subfamily C member 1-like [K09521]
127962464: dnaJ homolog subfamily C member 3-like [K09523]
127964575: dnaJ homolog subfamily C member 3-like [K09523]
128017200: dnaJ homolog subfamily C member 3-like isoform X1 [K09523]
128019859: dnaJ homolog subfamily C member 3-like [K09523]
127964357: dnaJ homolog subfamily C member 10-like [K09530; EC 1.8.4.-]
dnajc10 (128020121): dnaJ homolog subfamily C member 10 [K09530; EC 1.8.4.-]
hsp90b1 (127956404): endoplasmin [K09487]
127976717: endoplasmin [K09487]
127970950: neutral alpha-glucosidase AB-like isoform X1 [K05546; EC 3.2.1.207]
ganaba (127957918): neutral alpha-glucosidase AB isoform X1 [K05546; EC 3.2.1.207]
128027518: neutral alpha-glucosidase AB-like [K05546; EC 3.2.1.207]
127952788: glucosidase 2 subunit beta-like [K08288]
127953310: glucosidase 2 subunit beta-like [K08288]
127971595: calnexin-like isoform X1 [K08054]
si:ch211-274f20.2 (128026883): calnexin [K08054]
128026931: calnexin-like isoform X1 [K08054]
127979542: protein disulfide-isomerase A3-like [K08056; EC 5.3.4.1]
127946978: protein disulfide-isomerase A3-like [K08056; EC 5.3.4.1]
pdia7 (127975423): protein disulfide isomerase family A, member 7 [K08056; EC 5.3.4.1]
127935516: protein disulfide-isomerase A3-like [K08056; EC 5.3.4.1]
128014101: protein disulfide-isomerase A3-like [K08056; EC 5.3.4.1]
128030605: protein disulfide-isomerase A3-like [K08056; EC 5.3.4.1]
127942801: calreticulin-like [K08057]
calr (127963928): calreticulin [K08057]
127938184: calreticulin-like [K08057]
127950947: calreticulin-like [K08057]
127987294: calreticulin-like [K08057]
128018834: calreticulin-like [K08057]
127983482: mannosyl-oligosaccharide 1,2-alpha-mannosidase IA-like [K01230; EC 3.2.1.113]
127964879: mannosyl-oligosaccharide 1,2-alpha-mannosidase IB-like [K01230; EC 3.2.1.113]
127975424: mannosyl-oligosaccharide 1,2-alpha-mannosidase IA isoform X1 [K01230; EC 3.2.1.113]
127938301: mannosyl-oligosaccharide 1,2-alpha-mannosidase IA-like [K01230; EC 3.2.1.113]
128019693: mannosyl-oligosaccharide 1,2-alpha-mannosidase IB-like [K01230; EC 3.2.1.113]
128030323: mannosyl-oligosaccharide 1,2-alpha-mannosidase IA-like isoform X1 [K01230; EC 3.2.1.113]
127942375: endoplasmic reticulum mannosyl-oligosaccharide 1,2-alpha-mannosidase-like isoform X1 [K23741; EC 3.2.1.209]
127957672: endoplasmic reticulum mannosyl-oligosaccharide 1,2-alpha-mannosidase-like [K23741; EC 3.2.1.209]
127986268: endoplasmic reticulum mannosyl-oligosaccharide 1,2-alpha-mannosidase-like [K23741; EC 3.2.1.209]
128009014: endoplasmic reticulum mannosyl-oligosaccharide 1,2-alpha-mannosidase-like [K23741; EC 3.2.1.209]
127971335: vesicular integral-membrane protein VIP36-like isoform X1 [K10082]
lman2 (128027325): vesicular integral-membrane protein VIP36 isoform X1 [K10082]
127941456: protein ERGIC-53-like [K10080]
127986477: protein ERGIC-53-like [K10080]
127975365: prolactin regulatory element-binding protein-like isoform X1 [K14003]
preb (128031120): prolactin regulatory element-binding protein [K14003]
127970529: GTP-binding protein SAR1b-like [K07953; EC 3.6.5.-]
sar1aa (127968770): GTP-binding protein SAR1b [K07953; EC 3.6.5.-]
127941437: GTP-binding protein SAR1b [K07953; EC 3.6.5.-]
127985996: GTP-binding protein SAR1b-like [K07953; EC 3.6.5.-]
128026137: GTP-binding protein SAR1b-like isoform X1 [K07953; EC 3.6.5.-]
sec13 (127942618): protein SEC13 homolog [K14004]
127988433: protein SEC13 homolog [K14004]
127966306: protein transport protein Sec31A-like isoform X1 [K14005]
sec31b (127968883): protein transport protein Sec31A isoform X1 [K14005]
128021445: protein transport protein Sec31A-like isoform X1 [K14005]
127933399: protein transport protein Sec23A-like isoform X1 [K14006]
sec23a (127976265): protein transport protein Sec23A [K14006]
sec23b (127959841): protein transport protein Sec23B [K14006]
128015337: protein transport protein Sec23A [K14006]
sec24d (127962191): protein transport protein Sec24D [K14007]
sec24b (127971535): protein transport protein Sec24B isoform X1 [K14007]
127957092: protein transport protein Sec24C-like [K14007]
sec24c (127968920): protein transport protein Sec24C isoform X1 [K14007]
sec24a (127941417): protein transport protein Sec24A [K14007]
128016462: protein transport protein Sec24D-like isoform X1 [K14007]
128025450: protein transport protein Sec24C-like [K14007]
128027713: protein transport protein Sec24B-like isoform X1 [K14007]
127951061: UDP-glucose:glycoprotein glucosyltransferase 1-like isoform X1 [K11718; EC 2.4.1.-]
uggt2 (127964571): UDP-glucose:glycoprotein glucosyltransferase 2 isoform X1 [K11718; EC 2.4.1.-]
127934017: UDP-glucose:glycoprotein glucosyltransferase 1-like isoform X1 [K11718; EC 2.4.1.-]
edem1 (127959722): ER degradation-enhancing alpha-mannosidase-like protein 1 [K10084]
128015833: ER degradation-enhancing alpha-mannosidase-like protein 1 [K10084]
127944465: ER degradation-enhancing alpha-mannosidase-like protein 2 isoform X1 [K10085]
edem2 (128012052): ER degradation-enhancing alpha-mannosidase-like protein 2 [K10085]
127941963: ER degradation-enhancing alpha-mannosidase-like protein 3 [K10086]
127963887: ER degradation-enhancing alpha-mannosidase-like protein 3 isoform X1 [K10086]
127985478: ER degradation-enhancing alpha-mannosidase-like protein 3 [K10086]
128018777: ER degradation-enhancing alpha-mannosidase-like protein 3 isoform X1 [K10086]
p4hb (127959334): protein disulfide-isomerase isoform X1 [K09580; EC 5.3.4.1]
127946553: protein disulfide-isomerase A4-like [K09582; EC 5.3.4.1]
pdia4 (128013358): protein disulfide-isomerase A4 [K09582; EC 5.3.4.1]
pdia6 (127983445): protein disulfide-isomerase A6 [K09584; EC 5.3.4.1]
127938469: protein disulfide-isomerase A6-like [K09584; EC 5.3.4.1]
127946071: thioredoxin domain-containing protein 5-like isoform X1 [K13984; EC 5.3.4.1]
128013497: thioredoxin domain-containing protein 5-like [K13984; EC 5.3.4.1]
ero1a (127976028): ERO1-like protein alpha [K10950; EC 1.8.4.-]
128031739: ERO1-like protein alpha [K10950; EC 1.8.4.-]
ero1b (127968464): ERO1-like protein beta isoform X1 [K10976; EC 1.8.4.-]
127960109: protein OS-9-like isoform X1 [K10088]
128015728: protein OS-9-like isoform X1 [K10088]
erlec1 (127970544): endoplasmic reticulum lectin 1 isoform X1 [K14008]
127946004: translocon-associated protein subunit alpha-like isoform X1 [K13249]
128012986: translocon-associated protein subunit alpha-like isoform X1 [K13249]
127978901: translocon-associated protein subunit beta isoform X1 [K13250]
127935524: translocon-associated protein subunit beta-like [K13250]
ssr3 (127934161): translocon-associated protein subunit gamma [K13251]
127976945: translocon-associated protein subunit gamma [K13251]
127944468: translocon-associated protein subunit delta-like [K04571]
128011594: translocon-associated protein subunit delta-like [K04571]
127963644: B-cell receptor-associated protein 31-like [K14009]
128018945: B-cell receptor-associated protein 31-like [K14009]
127944705: translocating chain-associated membrane protein 1-like 1 [K14010]
127946489: translocating chain-associated membrane protein 1-like 1 [K14010]
128013432: translocating chain-associated membrane protein 1-like 1 [K14010]
zgc:113278 (128011178): translocating chain-associated membrane protein 1-like 1-like [K14010]
derl1 (127975387): derlin-1 [K11519]
128030673: derlin-1-like [K11519]
127962895: derlin-2-like [K13989]
127958642: derlin-2 [K13989]
127995381: derlin-2-like [K13989]
128018524: derlin-2-like isoform X1 [K13989]
127970952: UBX domain-containing protein 1-like [K24348]
127964916: UBX domain-containing protein 4-like [K24348]
128027516: UBX domain-containing protein 1 isoform X1 [K24348]
128020048: UBX domain-containing protein 4-like [K24348]
ubxn2a (127983581): UBX domain-containing protein 2A isoform X1 [K24349]
127938079: UBX domain-containing protein 2A-like isoform X1 [K24349]
ubxn6 (127942436): UBX domain-containing protein 6 [K14011]
127987447: UBX domain-containing protein 6-like [K14011]
127988215: UBX domain-containing protein 6-like [K14011]
ubxn8 (127965963): UBX domain-containing protein 8 [K24351]
127944537: NSFL1 cofactor p47-like [K14012]
nsfl1c (128011588): NSFL1 cofactor p47 [K14012]
127947202: small VCP/p97-interacting protein-like [K14014]
128014427: small VCP/p97-interacting protein-like [K14014]
127958110: transitional endoplasmic reticulum ATPase [K13525]
128001851: transitional endoplasmic reticulum ATPase-like [K13525]
zgc:136908 (128017828): transitional endoplasmic reticulum ATPase [K13525]
nploc4 (127968925): nuclear protein localization protein 4 homolog [K14015]
ufd1l (128019001): ubiquitin recognition factor in ER-associated degradation protein 1 [K14016]
127952357: heat shock 70 kDa protein-like [K03283]
127952381: heat shock 70 kDa protein-like [K03283]
127952382: heat shock 70 kDa protein-like [K03283]
hspa1b (127963744): LOW QUALITY PROTEIN: heat shock 70 kDa protein-like [K03283]
hsc70 (127972703): heat shock cognate 71 kDa protein [K03283]
hspa8 (127966680): heat shock cognate 71 kDa protein [K03283]
127947330: heat shock 70 kDa protein-like [K03283]
127948379: heat shock 70 kDa protein-like [K03283]
127948387: heat shock 70 kDa protein [K03283]
128021116: heat shock cognate 71 kDa protein-like [K03283]
128018651: heat shock 70 kDa protein 1-like [K03283]
127949359: dnaJ homolog subfamily A member 1-like [K09502]
128019076: dnaJ homolog subfamily A member 1-like [K09502]
127933878: dnaJ homolog subfamily A member 2-like [K09503]
127977250: dnaJ homolog subfamily A member 2-like [K09503]
127961515: dnaJ homolog subfamily A member 2-like [K09503]
128016738: dnaJ homolog subfamily A member 2 [K09503]
127952866: dnaJ homolog subfamily B member 1-like [K09507]
127953697: dnaJ homolog subfamily B member 1-like [K09507]
127949513: dnaJ homolog subfamily B member 1-like [K09507]
128017813: dnaJ homolog subfamily B member 1-like [K09507]
dnajb2 (127965175): dnaJ homolog subfamily B member 2 isoform X1 [K09508]
128021604: dnaJ homolog subfamily B member 6-like isoform X1 [K09508]
128019627: dnaJ homolog subfamily B member 6-like isoform X1 [K09508]
dnajb12a (127970757): dnaJ homolog subfamily B member 12a [K09518]
127969244: dnaJ homolog subfamily B member 12-like [K09518]
128025566: dnaJ homolog subfamily B member 12-like [K09518]
128026139: dnaJ homolog subfamily B member 12-like [K09518]
dnajc5aa (127963528): dnaJ (Hsp40) homolog, subfamily C, member 5aa [K09525]
dnajc5ga (127984105): dnaJ (Hsp40) homolog, subfamily C, member 5 gamma a isoform X1 [K09525]
127944422: dnaJ homolog subfamily C member 5-like [K09525]
127946481: dnaJ homolog subfamily C member 5-like [K09525]
127976449: dnaJ homolog subfamily C member 5-like [K09525]
127938156: dnaJ homolog subfamily C member 5-like isoform X1 [K09525]
128013423: dnaJ homolog subfamily C member 5-like [K09525]
dnajc5gb (128031807): dnaJ (Hsp40) homolog, subfamily C, member 5 gamma b isoform X1 [K09525]
128018697: dnaJ homolog subfamily C member 5-like [K09525]
128011329: dnaJ homolog subfamily C member 5-like [K09525]
127984001: heat shock protein HSP 90-alpha isoform X1 [K04079]
hsp90ab1 (127984070): heat shock protein HSP 90-beta [K04079]
127938112: heat shock protein HSP 90-alpha [K04079]
127938113: heat shock protein HSP 90-alpha 1 [K04079]
127938157: heat shock protein HSP 90-beta-like [K04079]
127975783: heat shock 70 kDa protein 4L-like isoform X1 [K09485]
128031686: heat shock 70 kDa protein 4L-like isoform X1 [K09485]
hsph1 (128028928): heat shock protein 105 kDa isoform X1 [K09485]
127951519: BAG family molecular chaperone regulator 1-like [K09555]
128030069: BAG family molecular chaperone regulator 1-like isoform X1 [K09555]
bag2 (127969700): BAG family molecular chaperone regulator 2 [K09556]
hspbp1 (127954312): hsp70-binding protein 1 [K09562]
cryaa (127949665): alpha-crystallin A chain [K09541]
128015399: alpha-crystallin A chain-like [K09541]
cryaba (127973125): crystallin, alpha B, a [K09542]
cryabb (127958603): crystallin, alpha B, b [K09542]
127994887: alpha-crystallin B chain-like [K09542]
128029500: alpha-crystallin B chain-like [K09542]
127968641: ubiquitin thioesterase OTU1-like isoform X1 [K13719; EC 3.1.2.-]
128022103: ubiquitin thioesterase OTU1 [K13719; EC 3.1.2.-]
plaa (127961768): phospholipase A-2-activating protein [K14018]
128016629: phospholipase A-2-activating protein-like [K14018]
127942077: UV excision repair protein RAD23 homolog B-like [K10839]
127942802: UV excision repair protein RAD23 homolog B-like [K10839]
rad23aa (127949040): RAD23 homolog A, nucleotide excision repair protein a [K10839]
127986305: UV excision repair protein RAD23 homolog B-like [K10839]
127987295: UV excision repair protein RAD23 homolog B-like [K10839]
128020703: UV excision repair protein RAD23 homolog A-like [K10839]
127974801: ubiquilin-4-like [K04523]
128030360: ubiquilin-4-like [K04523]
127935160: peptide-N(4)-(N-acetyl-beta- glucosaminyl)asparagine amidase isoform X1 [K01456; EC 3.5.1.52]
127978573: peptide-N(4)-(N-acetyl-beta- glucosaminyl)asparagine amidase-like isoform X1 [K01456; EC 3.5.1.52]
atxn3 (127933220): ataxin-3 isoform X1 [K11863; EC 3.4.22.-]
127975817: ataxin-3-like [K11863; EC 3.4.22.-]
127944622: ubiquitin conjugation factor E4 B-like isoform X1 [K10597; EC 2.3.2.27]
ube4b (128011558): ubiquitin conjugation factor E4 B isoform X1 [K10597; EC 2.3.2.27]
127970650: eukaryotic translation initiation factor 2-alpha kinase 3-like [K08860; EC 2.7.11.1]
128026357: eukaryotic translation initiation factor 2-alpha kinase 3-like isoform X1 [K08860; EC 2.7.11.1]
eif2s1b (127984073): eukaryotic translation initiation factor 2 subunit 1b [K03237]
127933619: eukaryotic translation initiation factor 2 subunit 1-like [K03237]
127938044: eukaryotic translation initiation factor 2 subunit 1-like [K03237]
127976622: eukaryotic translation initiation factor 2 subunit 1 [K03237]
127964717: nuclear factor erythroid 2-related factor 2-like [K05638]
128019576: nuclear factor erythroid 2-related factor 2-like isoform X1 [K05638]
atf4b (127953568): activating transcription factor 4b [K04374]
127946235: cyclic AMP-dependent transcription factor ATF-4-like [K04374]
127959420: cyclic AMP-dependent transcription factor ATF-4-like isoform X1 [K04374]
128015302: cyclic AMP-dependent transcription factor ATF-4-like isoform X1 [K04374]
127959764: DNA damage-inducible transcript 3 protein-like [K04452]
128016068: DNA damage-inducible transcript 3 protein-like [K04452]
127946353: apoptosis regulator Bcl-2-like [K02161]
127950859: apoptosis regulator Bcl-2-like isoform X1 [K02161]
bcl2b (128025189): apoptosis regulator Bcl-2 [K02161]
128013154: apoptosis regulator Bcl-2-like [K02161]
atf6 (127984135): cyclic AMP-dependent transcription factor ATF-6 alpha [K09054]
127938488: cyclic AMP-dependent transcription factor ATF-6 alpha-like [K09054]
127979193: cyclic AMP-dependent transcription factor ATF-6 beta-like isoform X1 [K09049]
atf6b (127934886): cyclic AMP-dependent transcription factor ATF-6 beta isoform X1 [K09049]
wfs1b (127971019): wolframin [K14020]
wfs1a (127948682): wolframin [K14020]
127934276: membrane-bound transcription factor site-1 protease-like [K08653; EC 3.4.21.112]
127977671: membrane-bound transcription factor site-1 protease-like [K08653; EC 3.4.21.112]
127946591: membrane-bound transcription factor site-2 protease-like [K07765; EC 3.4.24.85]
mbtps2 (128013506): membrane-bound transcription factor site-2 protease [K07765; EC 3.4.24.85]
xbp1 (128013555): LOW QUALITY PROTEIN: X-box-binding protein 1 [K09027]
127944307: serine/threonine-protein kinase/endoribonuclease IRE1-like [K08852; EC 2.7.11.1, 3.1.26.-]
127953343: serine/threonine-protein kinase/endoribonuclease IRE1-like [K08852; EC 2.7.11.1, 3.1.26.-]
127948907: serine/threonine-protein kinase/endoribonuclease IRE1-like [K08852; EC 2.7.11.1, 3.1.26.-]
127984931: serine/threonine-protein kinase/endoribonuclease IRE1-like [K08852; EC 2.7.11.1, 3.1.26.-]
127957102: TNF receptor-associated factor 2-like [K03173; EC 2.3.2.27]
127957622: TNF receptor-associated factor 2-like [K03173; EC 2.3.2.27]
traf2a (127957860): TNF receptor-associated factor 2 [K03173; EC 2.3.2.27]
127958691: TNF receptor-associated factor 2-like isoform X1 [K03173; EC 2.3.2.27]
127958692: TNF receptor-associated factor 2-like isoform X1 [K03173; EC 2.3.2.27]
128014856: TNF receptor-associated factor 2-like [K03173; EC 2.3.2.27]
traf2b (127989236): TNF receptor-associated factor 2 isoform X1 [K03173; EC 2.3.2.27]
128009188: TNF receptor-associated factor 2-like [K03173; EC 2.3.2.27]
si:ch211-1i11.3 (127974831): mitogen-activated protein kinase kinase kinase 5 [K04426; EC 2.7.11.25]
127938309: mitogen-activated protein kinase kinase kinase 5-like isoform X1 [K04426; EC 2.7.11.25]
127984350: mitogen-activated protein kinase kinase kinase 5-like [K04426; EC 2.7.11.25]
128030501: mitogen-activated protein kinase kinase kinase 5-like [K04426; EC 2.7.11.25]
map2k7 (127949730): mitogen-activated protein kinase kinase 7 [K04431; EC 2.7.12.2]
128018826: mitogen-activated protein kinase kinase 7 [K04431; EC 2.7.12.2]
127941650: mitogen-activated protein kinase 8/9/10 (c-Jun N-terminal kinase) [K04440; EC 2.7.11.24]
mapk10 (127941964): mitogen-activated protein kinase 8/9/10 (c-Jun N-terminal kinase) [K04440; EC 2.7.11.24]
127969169: mitogen-activated protein kinase 8/9/10 (c-Jun N-terminal kinase) [K04440; EC 2.7.11.24]
mapk8a (127970144): mitogen-activated protein kinase 8/9/10 (c-Jun N-terminal kinase) [K04440; EC 2.7.11.24]
127985904: mitogen-activated protein kinase 8/9/10 (c-Jun N-terminal kinase) [K04440; EC 2.7.11.24]
127986165: mitogen-activated protein kinase 8/9/10 (c-Jun N-terminal kinase) [K04440; EC 2.7.11.24]
mapk8b (128025723): mitogen-activated protein kinase 8/9/10 (c-Jun N-terminal kinase) [K04440; EC 2.7.11.24]
128026122: mitogen-activated protein kinase 8/9/10 (c-Jun N-terminal kinase) [K04440; EC 2.7.11.24]
127951570: apoptosis regulator BAX-like [K02159]
127962465: apoptosis regulator BAX-like [K02159]
127952265: apoptosis regulator BAX-like isoform X1 [K02159]
128016539: apoptosis regulator BAX-like [K02159]
capn1b (127942705): calpain-1 catalytic subunit b [K01367; EC 3.4.22.52]
si:ch211-202f3.3 (127976007): calpain-1 catalytic subunit [K01367; EC 3.4.22.52]
capn1 (127961292): calpain-1 catalytic subunit [K01367; EC 3.4.22.52]
127969903: calpain-1 catalytic subunit-like isoform X1 [K01367; EC 3.4.22.52]
128031603: calpain-1 catalytic subunit-like [K01367; EC 3.4.22.52]
si:dkeyp-50d11.2 (127986600): calpain-1 catalytic subunit [K01367; EC 3.4.22.52]
128025939: calpain-1 catalytic subunit-like [K01367; EC 3.4.22.52]
127988335: uncharacterized protein LOC127988335 [K01367; EC 3.4.22.52]
128017418: calpain-1 catalytic subunit-like isoform X1 [K01367; EC 3.4.22.52]
capn2a (127970457): calpain 2, (m/II) large subunit a [K03853; EC 3.4.22.53]
capn2b (127942702): calpain 2, (m/II) large subunit b [K03853; EC 3.4.22.53]
capn2l (127943373): calpain 2, (m/II) large subunit, like [K03853; EC 3.4.22.53]
capn8 (127943374): calpain-8 [K03853; EC 3.4.22.53]
127956591: calpain-2 catalytic subunit-like isoform X1 [K03853; EC 3.4.22.53]
128025938: calpain-2 catalytic subunit-like [K03853; EC 3.4.22.53]
127988414: calpain-2 catalytic subunit-like isoform X1 [K03853; EC 3.4.22.53]
127988415: calpain-2 catalytic subunit-like [K03853; EC 3.4.22.53]
127988417: calpain-2 catalytic subunit-like [K03853; EC 3.4.22.53]
127950745: E3 ubiquitin-protein ligase MARCHF6 isoform X1 [K10661; EC 2.3.2.27]
128029934: E3 ubiquitin-protein ligase MARCHF6-like [K10661; EC 2.3.2.27]
127938321: ubiquitin-conjugating enzyme E2 J1-like isoform X1 [K10578; EC 2.3.2.23]
127984370: ubiquitin-conjugating enzyme E2 J1-like isoform X1 [K10578; EC 2.3.2.23]
ube2j2 (127944985): ubiquitin-conjugating enzyme E2 J2 isoform X1 [K04554; EC 2.3.2.23]
128012002: ubiquitin-conjugating enzyme E2 J2-like [K04554; EC 2.3.2.23]
127941773: ubiquitin-conjugating enzyme E2 G1-like [K10575; EC 2.3.2.23]
ube2g1a (127958507): ubiquitin-conjugating enzyme E2 G1a isoform X1 [K10575; EC 2.3.2.23]
ube2g1b (127986156): ubiquitin-conjugating enzyme E2G 1b [K10575; EC 2.3.2.23]
128007853: ubiquitin-conjugating enzyme E2 G1-like isoform X1 [K10575; EC 2.3.2.23]
ube2g2 (127959968): ubiquitin-conjugating enzyme E2 G2 isoform X1 [K04555; EC 2.3.2.23]
128016142: ubiquitin-conjugating enzyme E2 G2-like [K04555; EC 2.3.2.23]
127971334: E3 ubiquitin-protein ligase synoviolin-like [K10601; EC 2.3.2.27]
128027322: E3 ubiquitin-protein ligase synoviolin [K10601; EC 2.3.2.27]
127979043: E3 ubiquitin-protein ligase RNF5-like [K10666; EC 2.3.2.27]
127935291: E3 ubiquitin-protein ligase RNF5-like [K10666; EC 2.3.2.27]
rnf185 (127958652): E3 ubiquitin-protein ligase RNF185 isoform X1 [K10666; EC 2.3.2.27]
127962013: selenoprotein S-like isoform X1 [K14025]
128017394: selenoprotein S-like isoform X1 [K14025]
127984206: protein sel-1 homolog 1-like [K14026]
127938650: protein sel-1 homolog 1-like isoform X1 [K14026]
127934579: homocysteine-responsive endoplasmic reticulum-resident ubiquitin-like domain member 1 protein [K14027]
herpud1 (127977615): homocysteine-responsive endoplasmic reticulum-resident ubiquitin-like domain member 1 protein [K14027]
127947128: E3 ubiquitin-protein ligase AMFR-like [K10636; EC 2.3.2.36]
amfra (128014355): autocrine motility factor receptor a isoform X1 [K10636; EC 2.3.2.36]
127945851: E3 ubiquitin-protein ligase CHIP-like [K09561; EC 2.3.2.27]
stub1 (128013552): E3 ubiquitin-protein ligase CHIP [K09561; EC 2.3.2.27]
ube2d2l (127970908): ubiquitin-conjugating enzyme E2D 2 (UBC4/5 homolog, yeast), like isoform X1 [K06689; EC 2.3.2.23]
ube2d4 (127963856): ubiquitin-conjugating enzyme E2 D4 [K06689; EC 2.3.2.23]
ube2d1a (127976513): ubiquitin-conjugating enzyme E2 D1a isoform X1 [K06689; EC 2.3.2.23]
127969002: ubiquitin-conjugating enzyme E2 D4-like [K06689; EC 2.3.2.23]
ube2d3 (127969743): ubiquitin-conjugating enzyme E2 D3 isoform X1 [K06689; EC 2.3.2.23]
128031674: ubiquitin-conjugating enzyme E2 D4-like [K06689; EC 2.3.2.23]
ube2d1b (128025015): ubiquitin-conjugating enzyme E2 D1b [K06689; EC 2.3.2.23]
128026327: ubiquitin-conjugating enzyme E2 D2-like isoform X1 [K06689; EC 2.3.2.23]
128018303: ubiquitin-conjugating enzyme E2 D4 [K06689; EC 2.3.2.23]
ube2d2 (128027658): ubiquitin-conjugating enzyme E2 D2 [K06689; EC 2.3.2.23]
prkn (127969883): E3 ubiquitin-protein ligase parkin isoform X1 [K04556; EC 2.3.2.31]
127953577: RING-box protein 1-like [K03868; EC 2.3.2.32]
127945830: RING-box protein 1 [K03868; EC 2.3.2.32]
127951171: cullin-1-like [K03347]
127946209: cullin-1-like [K03347]
127936157: cullin-1 [K03347]
cul1b (128013172): cullin-1b [K03347]
127941481: S-phase kinase-associated protein 1 [K03094]
skp1 (127985703): S-phase kinase-associated protein 1 [K03094]
127967859: F-box only protein 2-like isoform X1 [K10099]
fbxo2 (128022077): F-box only protein 2 [K10099]
127944574: F-box only protein 44-like [K10100]

## Compounds on the reference map, across all species
Calcium cation; (Glc)3 (GlcNAc)2 (Man)9 (Asn)1; (Glc)1 (GlcNAc)2 (Man)9 (Asn)1; (GlcNAc)2 (Man)9 (Asn)1; (GlcNAc)2 (Man)5 (Asn)1; (GlcNAc)2 (Man)8 (Asn)1

## Related pathways
N-Glycan biosynthesis; Proteasome; Protein export; Apoptosis
